# AALP_AA8G305900 targets

Organism: Arabis alpina
Source: PlantRegMap
Method: promoter scan with the factor's binding motif, no further support

Genes with the motif in their promoter (419):
AALP_AA8G264900, AALP_AA3G329600, AALP_AA1G052400, AALP_AA3G083100, AALP_AA6G195600, AALP_AA8G318600, AALP_AA6G133600, AALP_AA6G268500, AALP_AA8G205900, AALP_AA6G047000, AALP_AA1G241400, AALP_AA5G078700, AALP_AA6G082500, AALP_AA4G185600, AALP_AAs58848U000100, AALP_AA1G328900, AALP_AA3G038000, AALP_AAs67696U000300, AALP_AA8G082100, AALP_AA8G058900, AALP_AA7G044300, AALP_AA8G188900, AALP_AA6G194300, AALP_AA7G140700, AALP_AA5G259700,
AALP_AA6G188400, AALP_AA5G242000, AALP_AA8G357500, AALP_AA3G059400, AALP_AA2G005500, AALP_AA3G007800, AALP_AA4G097400, AALP_AA8G185000, AALP_AA4G042400, AALP_AA2G037400, AALP_AA2G218800, AALP_AA7G089200, AALP_AA1G114700, AALP_AA3G041100, AALP_AA8G253600, AALP_AA7G164900, AALP_AA2G014200, AALP_AA8G365900, AALP_AA2G182500, AALP_AA7G277500, AALP_AA6G331100, AALP_AA5G129000, AALP_AA4G067900, AALP_AA8G170500, AALP_AA8G385400,
AALP_AA7G107400, AALP_AA7G191900, AALP_AA7G131000, AALP_AA5G149300, AALP_AA6G249800, AALP_AA8G184300, AALP_AA8G506700, AALP_AA1G319800, AALP_AAs69373U000300, AALP_AA1G081200, AALP_AA3G342700, AALP_AA6G115900, AALP_AA3G034800, AALP_AA3G307100, AALP_AAs57989U000200, AALP_AA8G243800, AALP_AA7G027800, AALP_AA8G459400, AALP_AA6G273300, AALP_AA7G077300, AALP_AA5G133000, AALP_AA8G396400, AALP_AA2G163800, AALP_AA8G171700, AALP_AA1G148400,
AALP_AAs74839U000100, AALP_AA8G191300, AALP_AA2G061700, AALP_AA8G087000, PFP-ALPHA, AALP_AA8G199600, AALP_AA4G029400, AALP_AA3G279500, AALP_AA6G031100, AALP_AA8G010000, AALP_AA1G074100, AALP_AAs58859U000100, AALP_AA6G306000, AALP_AA2G172700, AALP_AA7G236700, AALP_AAs58197U000100, AALP_AA3G376800, AALP_AA7G142800, AALP_AA2G239600, AALP_AA6G318900, AALP_AA4G047700, AALP_AA3G051600, AALP_AA7G091700, AALP_AA8G066500, AALP_AAs44946U000200,
AALP_AA3G272600, AALP_AA3G361600, AALP_AA6G082800, AALP_AAs62663U000200, AALP_AA5G264700, AALP_AA4G159600, AALP_AA8G097400, AALP_AA1G142700, AALP_AA5G233900, AALP_AA8G049600, AALP_AA6G201100, AALP_AA2G229500, AALP_AA2G050900, AALP_AA8G391700, AALP_AAs55242U000200, AALP_AA7G002000, AALP_AA1G155800, AALP_AA3G346400, AALP_AA6G021200, AALP_AA3G155100, AALP_AA1G058600, AALP_AA6G269800, AALP_AA2G083900, AALP_AA3G018900, AALP_AA8G474900,
AALP_AA3G244500, AALP_AA4G232700, AALP_AA3G192500, AALP_AA3G300300, AALP_AA6G128300, AALP_AA4G010500, AALP_AA8G333300, AALP_AAs72757U000200, AALP_AA8G403400, AALP_AA6G129400, AALP_AA1G052700, AALP_AA8G191200, AALP_AA6G175000, AALP_AAs64569U000200, AALP_AA1G020400, AALP_AA3G246800, AALP_AAs45233U000200, AALP_AA2G206700, AALP_AA4G046800, AALP_AA3G290500, AALP_AA3G232800, AALP_AA6G097200, AALP_AA3G280700, AALP_AA6G131400, AALP_AA6G100200,
AALP_AA6G005300, AALP_AA6G138900, AALP_AA6G176100, AALP_AA8G367900, AALP_AA1G281000, AALP_AAs40503U000200, AALP_AAs68437U000300, AALP_AA5G013700, AALP_AA3G172600, AALP_AAs57561U000200, AALP_AA1G033900, AALP_AA5G042900, AALP_AA7G263800, AALP_AA5G271700, AALP_AA7G116600, AALP_AA5G122500, AALP_AA5G063000, AALP_AA2G106500, AALP_AA1G318400, AALP_AA4G179200, AALP_AA4G123100, AALP_AAs67875U000200, AALP_AA5G247700, AALP_AA1G110700, AALP_AA8G254800,
AALP_AA4G171000, AALP_AA3G061600, AALP_AA7G047800, AALP_AA3G355800, AALP_AA5G157400, AALP_AA4G264000, AALP_AA2G036200, AALP_AA5G015200, AALP_AA6G143100, AALP_AA7G047700, AALP_AA7G019900, AALP_AA3G259200, AALP_AA3G316700, AALP_AA3G326400, AALP_AA6G053400, AALP_AA8G291000, AALP_AA6G207100, AALP_AA5G269100, AALP_AA8G143500, AALP_AA6G285200, AALP_AA4G105100, AALP_AA8G400400, AALP_AA4G202600, AALP_AA8G015900, AALP_AA4G101000,
AALP_AA8G505700, AALP_AA1G168100, AALP_AA4G075000, AALP_AA7G242000, AALP_AA3G042500, AALP_AA1G028700, AALP_AA3G353500, AALP_AA3G230500, AALP_AA7G122000, AALP_AA5G280400, AALP_AA8G400100, AALP_AA5G092500, AALP_AA8G431100, AALP_AAs56912U000100, AALP_AA7G255400, AALP_AA1G003600, AALP_AA4G094100, AALP_AA3G190600, AALP_AA1G281200, AALP_AA6G220800, AALP_AA8G366000, AALP_AA1G213900, AALP_AA3G061700, AALP_AA2G163900, AALP_AA3G310800,
AALP_AA6G242200, AALP_AA7G077400, AALP_AA5G149400, AALP_AA3G308400, AALP_AA3G123800, AALP_AAs47492U000100, AALP_AA5G053300, AALP_AA4G104900, AALP_AA8G322700, AALP_AA3G000100, AALP_AA8G407600, AALP_AA4G228400, AALP_AA8G433300, AALP_AA8G018900, AALP_AA5G137700, AALP_AA5G177900, AALP_AA6G321300, AALP_AA1G195400, AALP_AA1G056600, AALP_AA8G211700, AALP_AA3G228000, AALP_AAs59531U000200, AALP_AA7G133600, AALP_AA4G170900, AALP_AA8G421600,
AALP_AA6G009800, AALP_AA7G030200, AALP_AA8G472800, AALP_AAs64007U000200, AALP_AA8G249100, AALP_AA4G105000, AALP_AA1G282200, AALP_AA4G244100, AALP_AA4G015600, AALP_AA5G190900, AALP_AA7G240300, AALP_AA3G317800, AALP_AA5G156500, AALP_AA6G216300, AALP_AA5G153000, AALP_AA7G236600, AALP_AA1G261100, AALP_AA2G240400, AALP_AAs74140U000100, AALP_AA8G133200, AALP_AA6G046900, AALP_AA8G511200, AALP_AA4G226300, AALP_AA1G216100, AALP_AAs62663U000100,
AALP_AA1G200100, AALP_AA8G418300, AALP_AA2G093800, AALP_AA8G460300, AALP_AA5G291500, AALP_AA4G038700, AALP_AA5G276700, AALP_AA3G022700, AALP_AA3G049100, AALP_AA4G042500, AALP_AA5G111000, AALP_AA7G102800, AALP_AA8G378100, AALP_AA4G117700, AALP_AA8G091300, AALP_AA2G002300, AALP_AA3G183700, AALP_AA1G033600, AALP_AA4G063900, AALP_AA6G257900, AALP_AA8G293200, AALP_AA5G290700, AALP_AA7G051600, AALP_AAs67142U000200, AALP_AA1G128100,
AALP_AA6G049700, AALP_AA4G155500, AALP_AA4G076100, AALP_AA2G246500, AALP_AA8G219600, AALP_AA6G003000, AALP_AA5G291600, AALP_AA3G210900, AALP_AA5G219800, AALP_AA2G021500, AALP_AA5G045400, AALP_AAs51720U000500, AALP_AAs46761U000100, AALP_AA8G186900, AALP_AA4G021500, AALP_AA6G209600, AALP_AA5G233700, AALP_AA6G316800, AALP_AA1G200900, AALP_AA2G091600, AALP_AA7G179200, AALP_AA7G078900, AALP_AA6G195300, AALP_AA2G192100, AALP_AA6G302000,
AALP_AA8G208300, AALP_AA3G040600, AALP_AA8G391200, AALP_AA6G181700, AALP_AA8G069300, AALP_AA2G131000, AALP_AA6G058800, AALP_AAs60313U000100, AALP_AA3G319400, AALP_AA6G200200, AALP_AA4G027700, AALP_AA8G108600, AALP_AA6G194400, AALP_AA1G195600, AALP_AA2G003000, AALP_AA7G146600, AALP_AA6G221400, AALP_AAs42316U000100, AALP_AA2G169200, AALP_AA6G250900, AALP_AA1G319400, AALP_AA6G307900, AALP_AA7G219500, AALP_AA7G194800, AALP_AA3G231300,
AALP_AA8G046400, AALP_AA2G172500, AALP_AA1G236500, AALP_AAs67340U000100, AALP_AA1G112600, AALP_AA1G129000, AALP_AA6G177600, AALP_AA1G277900, AALP_AA7G171500, AALP_AA4G019400, AALP_AA1G251900, AALP_AA6G007700, AALP_AA1G161900, AALP_AA7G108000, AALP_AA8G049300, AALP_AA7G207100, AALP_AA1G161200, AALP_AA5G173000, AALP_AA4G127600, AALP_AA6G203900, AALP_AA7G268900, AALP_AA2G220400, AALP_AA5G152900, AALP_AA1G194300, AALP_AA1G030200,
AALP_AA2G022400, AALP_AA4G077200, AALP_AA8G501200, AALP_AA8G243700, AALP_AA5G248000, AALP_AA2G218700, AALP_AA3G320500, AALP_AA2G226700, AALP_AA4G089300, AALP_AA6G082600, AALP_AA1G252700, AALP_AA8G349200, AALP_AA5G035800, AALP_AA7G188600, AALP_AAs41118U000100, AALP_AA1G348300, AALP_AA8G125700, AALP_AA8G066600, AALP_AAs63807U000200, AALP_AA3G337900, AALP_AA8G411300, AALP_AA2G174900, AALP_AA4G067200, AALP_AA4G029300, AALP_AA8G199700,
AALP_AA4G076700, AALP_AA6G240200, AALP_AA2G134000, AALP_AA4G066300, AALP_AA2G238200, AALP_AAs63728U000100, AALP_AA7G129800, AALP_AA6G047200, AALP_AA8G438100, AALP_AAs68375U000200, AALP_AA1G108900, AALP_AA3G098200, AALP_AA8G485600, AALP_AAs68488U000700, AALP_AA8G364500, AALP_AA4G241800, AALP_AA3G308700, AALP_AA5G136200, AALP_AA1G160300
